Biotin biosynthesis in Candidatus Mycosynbacter amalyticus

Genome GCF_025273655.1 (Other_Bacteria); 1 of 8 orthologous groups present.

- UbiE, Ubiquinone/menaquinone biosynthesis C-methylase UbiE/MenG (COG2226): GII36_RS01680 (WP_260763955.1, 177 aa)
Not found in this genome: CypX (COG2124), BioW (COG1424), BioF (COG0156), BioA (COG0161), BioD (COG0132), BioB (COG0502), BirA2 (COG0340)
